Target: Rsrc2
Organism: Rattus norvegicus (translated from human by orthology)
Evidence: text mining, prediction, high-throughput screens or automatic expansion of pathway diagrams; not curated as such by hand
Identifier: Q5PQR4
Protein name: Arginine/serine-rich coiled-coil protein 2

Text-mined or predicted regulation:
1. E2f4 regulates transcription of Rsrc2 [HTRIdb, PAZAR, DoRothEA confidence D; PMID 17531812]
2. Transcription factors without a cited paper, each regulates transcription of Rsrc2: A0A8I5ZPH2, A6JMJ5 [ReMap, DoRothEA confidence D]; A6IHU9, Fos, Spi1 [PAZAR, DoRothEA confidence D]; Ets1 [PAZAR, ReMap, DoRothEA confidence B]; Taf1, Yy1 [ENCODE-proximal]